Lipoprotein biosynthesis (diacylglyceryl transfer) in Methylobacterium oryzihabitans

Class: Protein modification. Proteins placed by automatic annotation (unreviewed entries).

Member: phosphatidylglycerol--prolipoprotein diacylglyceryl transferase (EC 2.5.1.145). Genes: lgt (EOE48_10440, A0A437P941)
  L-cysteinyl-[prolipoprotein] + a 1,2-diacyl-sn-glycero-3-phospho-(1'-sn-glycerol) = an S-1,2-diacyl-sn-glyceryl-L-cysteinyl-[prolipoprotein] + sn-glycerol 1-phosphate + H(+) [RHEA:56712]
